# Base excision repair - Bacillus mobilis
KEGG pathway bmob03410
Organism: Bacillus mobilis (Prokaryotes > Bacteria > Bacilli > Bacillus)
Projected from a reference pathway through KEGG orthologs, so not all of it need apply to this organism.
Class: Genetic Information Processing > Replication and repair

[Genes]
- nth (MLA2C4_08135): endonuclease III [K10773; EC 3.2.2.-, 4.2.99.18]
- MLA2C4_27970: uracil-DNA glycosylase [K03648; EC 3.2.2.27]
- mutY (MLA2C4_02710): A/G-specific adenine glycosylase [K03575; EC 3.2.2.31]
- MLA2C4_04730: DNA-3-methyladenine glycosylase [K03652; EC 3.2.2.21]
- mutM (MLA2C4_23825): DNA-formamidopyrimidine glycosylase [K10563; EC 3.2.2.23, 4.2.99.18]
- MLA2C4_02540: DNA-3-methyladenine glycosylase 2 family protein [K01247; EC 3.2.2.21]
- MLA2C4_19545: DNA-3-methyladenine glycosylase 2 family protein [K01247; EC 3.2.2.21]
- MLA2C4_08040: uracil-DNA glycosylase [K21929; EC 3.2.2.27]
- xth (MLA2C4_19530): exodeoxyribonuclease III [K01142; EC 3.1.11.2]
- MLA2C4_22395: endonuclease [K01151; EC 3.1.21.2]
- MLA2C4_23830: DNA polymerase I [K02335; EC 2.7.7.7]
- recJ (MLA2C4_04160): single-stranded-DNA-specific exonuclease RecJ [K07462; EC 3.1.-.-]
- recJ (MLA2C4_22990): single-stranded-DNA-specific exonuclease RecJ [K07462; EC 3.1.-.-]
- MLA2C4_01835: NAD-dependent DNA ligase LigA [K01972; EC 6.5.1.2]
